Organism: Streptomyces stelliscabiei. Proteins placed by automatic annotation (unreviewed entries).

Sub-pathway: 5-aminolevulinate from L-glutamyl-tRNA(Glu)
Step 1 of 2: glutamyl-tRNA reductase (EC 1.2.1.70). Genes: hemA (H4687_005337, A0A8I0PCL2)
  (S)-4-amino-5-oxopentanoate + tRNA(Glu) + NADP(+) = L-glutamyl-tRNA(Glu) + NADPH + H(+) [RHEA:12344]
Step 2 of 2: glutamate-1-semialdehyde 2,1-aminomutase (EC 5.4.3.8). Genes: hemL (H4687_005374, A0A8I0P6K8)
  (S)-4-amino-5-oxopentanoate = 5-aminolevulinate [RHEA:14265]

Sub-pathway: coproporphyrinogen-III from 5-aminolevulinate
Step 1 of 4: porphobilinogen synthase (EC 4.2.1.24). Genes: H4687_005340 (A0A8I0TTN7)
  2 5-aminolevulinate = porphobilinogen + 2 H2O + H(+) [RHEA:24064]
Step 4 of 4: uroporphyrinogen decarboxylase (EC 4.1.1.37). Genes: hemE (H4687_007065, A0A8I0TVD5)
  uroporphyrinogen III + 4 H(+) = coproporphyrinogen III + 4 CO2 [RHEA:19865]

Pathway: protoporphyrin-IX biosynthesis (porphyrin-containing compound metabolism) in Streptomyces stelliscabiei.
